A KEGG organism pathway
Organism: Chondrinema litorale (Prokaryotes > Bacteria > Bacteroidota > Chondrinema)
Projected from a reference pathway through KEGG orthologs, so not all of it need apply to this organism.

[Reaction sequence 1]
(1) Propanoyl-CoA => (S)-Methylmalonyl-CoA. ATP + Propanoyl-CoA + HCO3- <=> ADP + Orthophosphate + (S)-Methylmalonyl-CoA (R01859, EC 6.4.1.3). Catalysed by propionyl-CoA carboxylase beta subunit: OQ292_06345.
(2) (S)-Methylmalonyl-CoA <=> (R)-Methylmalonyl-CoA. (R)-Methylmalonyl-CoA <=> (S)-Methylmalonyl-CoA (R02765, EC 5.1.99.1). Catalysed by methylmalonyl-CoA/ethylmalonyl-CoA epimerase: mce (OQ292_13425).
(3) (R)-Methylmalonyl-CoA <=> Succinyl-CoA (R00833, EC 5.4.99.2). Catalysed by methylmalonyl-CoA mutase: OQ292_13395, scpA (OQ292_13400).

[Further reactions]
L-Leucine <=> 4-Methyl-2-oxopentanoate. L-Leucine + 2-Oxoglutarate <=> 4-Methyl-2-oxopentanoate + L-Glutamate (R01090, EC 2.6.1.42). Catalysed by branched-chain amino acid aminotransferase: OQ292_01470, OQ292_03310, OQ292_05835, OQ292_13775, OQ292_35955.
4-Methyl-2-oxopentanoate + Thiamin diphosphate => 3-Methyl-1-hydroxybutyl-ThPP. 4-Methyl-2-oxopentanoate + Thiamin diphosphate <=> 3-Methyl-1-hydroxybutyl-ThPP + CO2 (R07601, EC 1.2.4.4). Catalysed by 2-oxoisovalerate dehydrogenase E1 component: OQ292_18805.
3-Methyl-1-hydroxybutyl-ThPP + Enzyme N6-(lipoyl)lysine <=> [Dihydrolipoyllysine-residue (2-methylpropanoyl)transferase] S-(3-methylbutanoyl)dihydrolipoyllysine + Thiamin diphosphate (R07602, EC 1.2.4.4). Catalysed by 2-oxoisovalerate dehydrogenase E1 component: OQ292_18805.
Enzyme N6-(dihydrolipoyl)lysine => Enzyme N6-(lipoyl)lysine. Enzyme N6-(dihydrolipoyl)lysine + NAD+ <=> Enzyme N6-(lipoyl)lysine + NADH + H+ (R07618, EC 1.8.1.4). Catalysed by dihydrolipoyl dehydrogenase: lpdA (OQ292_03050), lpdA (OQ292_16805).
(S)-3-Hydroxy-3-methylglutaryl-CoA => Acetoacetate. (S)-3-Hydroxy-3-methylglutaryl-CoA <=> Acetyl-CoA + Acetoacetate (R01360, EC 4.1.3.4). Catalysed by hydroxymethylglutaryl-CoA lyase: OQ292_19920.
L-Leucine <=> 4-Methyl-2-oxopentanoate. L-Leucine + H2O + NAD+ <=> 4-Methyl-2-oxopentanoate + Ammonia + NADH + H+ (R01088, EC 1.4.1.9). Catalysed by leucine dehydrogenase: OQ292_16225.
3-Methyl-2-oxobutanoic acid + Thiamin diphosphate => 2-Methyl-1-hydroxypropyl-ThPP. 3-Methyl-2-oxobutanoic acid + Thiamin diphosphate <=> 2-Methyl-1-hydroxypropyl-ThPP + CO2 (R07599, EC 1.2.4.4). Catalysed by 2-oxoisovalerate dehydrogenase E1 component: OQ292_18805.
2-Methyl-1-hydroxypropyl-ThPP + Enzyme N6-(lipoyl)lysine <=> [Dihydrolipoyllysine-residue (2-methylpropanoyl)transferase] S-(2-methylpropanoyl)dihydrolipoyllysine + Thiamin diphosphate (R07600, EC 1.2.4.4). Catalysed by 2-oxoisovalerate dehydrogenase E1 component: OQ292_18805.
(S)-3-Methyl-2-oxopentanoic acid + Thiamin diphosphate => 2-Methyl-1-hydroxybutyl-ThPP. (S)-3-Methyl-2-oxopentanoic acid + Thiamin diphosphate <=> 2-Methyl-1-hydroxybutyl-ThPP + CO2 (R07603, EC 1.2.4.4). Catalysed by 2-oxoisovalerate dehydrogenase E1 component: OQ292_18805.
Enzyme N6-(lipoyl)lysine + 2-Methyl-1-hydroxybutyl-ThPP => [Dihydrolipoyllysine-residue (2-methylpropanoyl)transferase] S-(2-methylbutanoyl)dihydrolipoyllysine + Thiamin diphosphate. 2-Methyl-1-hydroxybutyl-ThPP + Enzyme N6-(lipoyl)lysine <=> [Dihydrolipoyllysine-residue (2-methylpropanoyl)transferase] S-(2-methylbutanoyl)dihydrolipoyllysine + Thiamin diphosphate (R07604, EC 1.2.4.4). Catalysed by 2-oxoisovalerate dehydrogenase E1 component: OQ292_18805.
2-Methylacetoacetyl-CoA => Propanoyl-CoA + Acetyl-CoA. Propanoyl-CoA + Acetyl-CoA <=> CoA + 2-Methylacetoacetyl-CoA (R00927, EC 2.3.1.16). Catalysed by acetyl-CoA acyltransferase: OQ292_08310.
Acetyl-CoA <=> Acetoacetyl-CoA. 2 Acetyl-CoA <=> CoA + Acetoacetyl-CoA (R00238, EC 2.3.1.16, 2.3.1.9). Catalysed by acetyl-CoA C-acetyltransferase: OQ292_11210; acetyl-CoA acyltransferase: OQ292_08310.
(S)-3-Hydroxyisobutyrate <=> (S)-Methylmalonate semialdehyde. (S)-3-Hydroxyisobutyrate + NAD+ <=> (S)-Methylmalonate semialdehyde + NADH + H+ (R05066, EC 1.1.1.31). Catalysed by 3-hydroxyisobutyrate dehydrogenase: OQ292_02710.
(S)-Methylmalonate semialdehyde => Methylmalonate. (S)-Methylmalonate semialdehyde + NAD+ + H2O <=> Methylmalonate + NADH + H+ (R03869, EC 1.2.1.3). Catalysed by aldehyde dehydrogenase (NAD+): OQ292_06995.
Acetoacetate <=> Acetoacetyl-CoA. Succinyl-CoA + Acetoacetate <=> Succinate + Acetoacetyl-CoA (R00410, EC 2.8.3.5). Catalysed by 3-oxoacid CoA-transferase: OQ292_24880.
Acetoacetate => Acetoacetyl-CoA. ATP + Acetoacetate + CoA <=> AMP + Diphosphate + Acetoacetyl-CoA (R01357, EC 6.2.1.16). Catalysed by acetoacetyl-CoA synthetase: OQ292_35920.
L-Valine <=> 3-Methyl-2-oxobutanoic acid. L-Valine + 2-Oxoglutarate <=> 3-Methyl-2-oxobutanoic acid + L-Glutamate (R01214, EC 2.6.1.42). Catalysed by branched-chain amino acid aminotransferase: OQ292_01470, OQ292_03310, OQ292_05835, OQ292_13775, OQ292_35955.
L-Valine <=> 3-Methyl-2-oxobutanoic acid. L-Valine + H2O + NAD+ <=> 3-Methyl-2-oxobutanoic acid + Ammonia + NADH + H+ (R01434, EC 1.4.1.9). Catalysed by leucine dehydrogenase: OQ292_16225.
L-Isoleucine <=> (S)-3-Methyl-2-oxopentanoic acid. L-Isoleucine + 2-Oxoglutarate <=> (S)-3-Methyl-2-oxopentanoic acid + L-Glutamate (R02199, EC 2.6.1.42). Catalysed by branched-chain amino acid aminotransferase: OQ292_01470, OQ292_03310, OQ292_05835, OQ292_13775, OQ292_35955.
L-3-Aminoisobutanoate <=> (S)-Methylmalonate semialdehyde. L-3-Aminoisobutanoate + 2-Oxoglutarate <=> (S)-Methylmalonate semialdehyde + L-Glutamate (R04188, EC 2.6.1.22). Catalysed by 4-aminobutyrate aminotransferase / (S)-3-amino-2-methylpropionate transaminase / 5-aminovalerate transaminase: gabT (OQ292_28665).

This pathway is Valine, leucine and isoleucine degradation - Chondrinema litorale.
KEGG pathway clit00280
Class: Metabolism > Amino acid metabolism
